A KEGG organism pathway
Organism: Loxodonta africana (African savanna elephant) (Eukaryotes > Animals > Mammals > Proboscidea)
The steps and any description are KEGG's general ones. This genome's genes are matched to them by orthology.

[Interactions and regulation (reference wiring, genes placed by orthology)]
AMFR activates the complex of UBA52 group (UBA52, RPS27A, UBB, UBC) + MFN1 group (MFN1, MFN2, RHOT1, RHOT2, FKBP8, TOMM70) by ubiquitination.
SMURF2/SMURF1 activates the complex of UBA52 group + MFN1 group by ubiquitination.
TRAF2 activates the complex of UBA52 group + MFN1 group by ubiquitination.
MARCHF5 activates the complex of UBA52 group + MFN1 group by ubiquitination.
AMBRA1 activates PINK1 and HUWE1.
PINK1 activates BCL2L1 by phosphorylation.
BCL2L1 inhibits PGAM5.
PGAM5 inhibits FUNDC1 by dephosphorylation.
FUNDC1 binds GABARAP group (GABARAP, GABARAPL1, GABARAPL2, MAP1LC3C, MAP1LC3B, 100655546 [MAP1LC]).
HUWE1 activates the complex of UBA52 group + MFN1 group by ubiquitination.
The complex of PINK1 + TOMM40L/TOMM40 + TOMM70 + TOMM20/TOMM20L + TOMM7 activates SIAH1, ARIH1 and BECN2/BECN1.
The complex of PINK1 + TOMM40L/TOMM40 + TOMM70 + TOMM20/TOMM20L + TOMM7 activates PRKN by phosphorylation.
ARIH1 activates the complex of UBA52 group + MFN1 group by ubiquitination.
SIAH1 activates the complex of UBA52 group + MFN1 group by ubiquitination.
PRKN activates the complex of UBA52 group + MFN1 group by ubiquitination.
PRKN inhibits MFN2.
MFN2 binds OPA1.
MUL1 activates the complex of UBA52 group + MFN1 group by ubiquitination.
TBK1 activates SQSTM1, CALCOCO2 and OPTN by phosphorylation.
CALCOCO2 binds GABARAP group.
SQSTM1 binds GABARAP group.
OPTN binds GABARAP group.
USP8 activates PRKN.
USP15 inhibits MFN1 group.
MFN1 group binds TAX1BP1, SQSTM1, CALCOCO2, OPTN and NBR1.
TAX1BP1 binds GABARAP group.
NBR1 binds GABARAP group.
USP30 inhibits MFN1 group.
CSNK2A1/CSNK2A2/CSNK2B inhibits FUNDC1 by phosphorylation.
SRC inhibits FUNDC1 by phosphorylation.
ULK1 activates FUNDC1, BNIP3 and BNIP3L by phosphorylation.
BNIP3L binds GABARAP group.
BNIP3 binds GABARAP group.
EIF2AK3 phosphorylates EIF2S1.
EIF2S1 activates ATF4.
ATF4 induces expression of PRKN.
KRAS group (KRAS, NRAS, MRAS, RRAS, RRAS2) indirectly activates HIF1A.
HIF1A induces expression of BNIP3 and BNIP3L.
MAPK9/MAPK10/MAPK8 activates JUN by phosphorylation.
E2F1 induces expression of BNIP3.
RELA represses expression of BNIP3.
BCL2L13 binds GABARAP group.
FKBP8 binds GABARAP group.
MUL1 binds GABARAP group.
SAMM50 binds GABARAP group.
PHB2 binds GABARAP group.
NLRX1 binds GABARAP group.
MTX2/MTX3/MTX1 binds GABARAP group.
FOXO3 activates CITED2.
CITED2 represses expression of BNIP3L.
SP1 induces expression of BNIP3L.
TP53 induces expression of BNIP3L.
RABGEF1 activates RAB5A/RAB5B/RAB5C.
The complex of MON1B/MON1A + CCZ1 activates RAB7A/RAB7B/104847079 [RAB7A].
PRKN indirectly activates MITF, TFEB and TFE3.
FIS1 activates TBC1D15/TBC1D17.
TBC1D15/TBC1D17 activates RAB7A/RAB7B/104847079 [RAB7A].

[Genes]
UBA52 (100669014): ubiquitin-60S ribosomal protein L40 isoform X1 [K02927]
RPS27A (100672359): ubiquitin-40S ribosomal protein S27a [K02977]
CSNK2A1 (100653935): casein kinase II subunit alpha [K03097; EC 2.7.11.1]
CSNK2A2 (100666770): LOW QUALITY PROTEIN: casein kinase II subunit alpha' [K03097; EC 2.7.11.1]
CSNK2B (100671712): casein kinase II subunit beta isoform X1 [K03115]
TRAF2 (100670400): TNF receptor-associated factor 2 isoform X2 [K03173; EC 2.3.2.27]
EIF2S1 (100658479): eukaryotic translation initiation factor 2 subunit 1 isoform X1 [K03237]
ATF4 (100662521): cyclic AMP-dependent transcription factor ATF-4 isoform X2 [K04374]
MAPK9 (100654943): mitogen-activated protein kinase 9 isoform X1 [K04440; EC 2.7.11.24]
MAPK10 (100673395): mitogen-activated protein kinase 10 isoform X1 [K04440; EC 2.7.11.24]
MAPK8 (100674229): mitogen-activated protein kinase 8 isoform X1 [K04440; EC 2.7.11.24]
JUN (100670432): transcription factor AP-1 [K04448]
TP53 (100663725): cellular tumor antigen p53 isoform X1 [K04451]
SIAH1 (100669493): E3 ubiquitin-protein ligase SIAH1 isoform X1 [K04506; EC 2.3.2.27]
PRKN (100665442): E3 ubiquitin-protein ligase parkin isoform X1 [K04556; EC 2.3.2.31]
BCL2L1 (100655646): bcl-2-like protein 1 isoform X1 [K04570]
SMURF2 (100666202): E3 ubiquitin-protein ligase SMURF2 [K04678; EC 2.3.2.26]
SMURF1 (100666483): E3 ubiquitin-protein ligase SMURF1 isoform X2 [K04678; EC 2.3.2.26]
SP1 (100662543): transcription factor Sp1 [K04684]
RELA (100654730): transcription factor p65 isoform X2 [K04735]
TBK1 (100661026): serine/threonine-protein kinase TBK1 [K05410; EC 2.7.11.10]
PINK1 (100671477): serine/threonine-protein kinase PINK1, mitochondrial [K05688; EC 2.7.11.1]
SRC (100675475): proto-oncogene tyrosine-protein kinase Src [K05704; EC 2.7.10.2]
MFN2 (100657545): mitofusin-2 [K06030; EC 3.6.5.-]
SAMM50 (100677497): LOW QUALITY PROTEIN: sorting and assembly machinery component 50 homolog [K07277]
KRAS (100661512): GTPase KRas isoform X2 [K07827]
NRAS (100659051): GTPase NRas [K07828]
RRAS (100656098): ras-related protein R-Ras isoform X3 [K07829]
RRAS2 (100661156): ras-related protein R-Ras2 isoform X1 [K07830]
MRAS (100661766): ras-related protein M-Ras isoform X1 [K07831]
RHOT1 (100674346): mitochondrial Rho GTPase 1 isoform X1 [K07870; EC 3.6.5.-]
RHOT2 (100653872): mitochondrial Rho GTPase 2 [K07871; EC 3.6.5.-]
RAB5A (100676912): ras-related protein Rab-5A [K07887]
RAB5B (100668413): ras-related protein Rab-5B [K07888]
RAB5C (100669020): ras-related protein Rab-5C [K07889]
RAB7A (100674043): ras-related protein Rab-7a isoform X1 [K07897; EC 3.6.5.2]
104847079: ras-related protein Rab7A-like isoform X1 [K07897; EC 3.6.5.2]
RAB7B (100657354): ras-related protein Rab-7b [K07898]
HIF1A (100659617): hypoxia-inducible factor 1-alpha [K08268]
BECN2 (100655829): LOW QUALITY PROTEIN: beclin-2 [K08334]
BECN1 (100675111): beclin-1 isoform X1 [K08334]
GABARAP (100658035): gamma-aminobutyric acid receptor-associated protein [K08341]
GABARAPL1 (100659994): gamma-aminobutyric acid receptor-associated protein-like 1 [K08341]
GABARAPL2 (100675686): gamma-aminobutyric acid receptor-associated protein-like 2 [K08341]
UBB (100669427): polyubiquitin-B [K08770]
UBC (100671221): ubiquitin B/C [K08770]
EIF2AK3 (100671700): LOW QUALITY PROTEIN: eukaryotic translation initiation factor 2-alpha kinase 3 [K08860; EC 2.7.11.1]
TFE3 (100676073): transcription factor E3 [K09105]
FOXO3 (100657588): forkhead box protein O3 [K09408]
MITF (100668533): microphthalmia-associated transcription factor isoform X1 [K09455]
FKBP8 (100664190): peptidyl-prolyl cis-trans isomerase FKBP8 isoform X1 [K09574; EC 5.2.1.8]
100655546: microtubule-associated proteins 1A/1B light chain 3C-like [K10435]
MAP1LC3C (100668916): LOW QUALITY PROTEIN: microtubule-associated proteins 1A/1B light chain 3C-like [K10435]
MAP1LC3B (100677670): microtubule-associated proteins 1A/1B light chain 3B [K10435]
HUWE1 (100676741): LOW QUALITY PROTEIN: E3 ubiquitin-protein ligase HUWE1 [K10592; EC 2.3.2.26]
AMFR (100672928): E3 ubiquitin-protein ligase AMFR [K10636; EC 2.3.2.36]
MARCHF5 (100676599): E3 ubiquitin-protein ligase MARCH5 [K10660; EC 2.3.2.27]
TOMM40L (100654999): mitochondrial import receptor subunit TOM40B isoform X1 [K11518]
TOMM40 (100661038): mitochondrial import receptor subunit TOM40 homolog [K11518]
USP8 (100668297): LOW QUALITY PROTEIN: ubiquitin carboxyl-terminal hydrolase 8 [K11839; EC 3.4.19.12]
USP30 (100667435): ubiquitin carboxyl-terminal hydrolase 30 isoform X1 [K11851; EC 3.4.19.12]
ARIH1 (100661925): ariadne-1 [K11968; EC 2.3.2.31]
NLRX1 (100658609): NLR family member X1 [K12653]
VCP (100655056): transitional endoplasmic reticulum ATPase isoform X1 [K13525]
SQSTM1 (100675905): sequestosome-1 [K14381]
BNIP3 (100666963): BCL2/adenovirus E1B 19 kDa protein-interacting protein 3 [K15464]
BNIP3L (100659719): BCL2\/adenovirus E1B 19 kDa protein-interacting protein 3-like [K15465]
BCL2L13 (100662479): Bcl-2-like protein 13 [K15485]
TFEB (100669806): transcription factor EB isoform X1 [K15590]
PGAM5 (100657680): serine/threonine-protein phosphatase PGAM5, mitochondrial isoform X1 [K15637; EC 3.1.3.16]
MUL1 (100672054): E3 ubiquitin-protein ligase MUL1 [K15688; EC 2.3.2.27]
OPA1 (100668644): dynamin-like 120 kDa protein, mitochondrial isoform X2 [K17079; EC 3.6.5.5]
PHB2 (100677274): prohibitin-2 [K17081]
E2F1 (100664468): LOW QUALITY PROTEIN: transcription factor E2F1 [K17454]
TOMM70 (100673899): mitochondrial import receptor subunit TOM70 [K17768]
TOMM20 (100662756): mitochondrial import receptor subunit TOM20 homolog [K17770]
TOMM20L (100668809): TOMM20-like protein 1 [K17770]
TOMM7 (100654771): mitochondrial import receptor subunit TOM7 homolog [K17771]
MTX2 (100655420): metaxin-2 isoform X1 [K17776]
MTX3 (100666159): metaxin-3 isoform X3 [K17776]
MTX1 (100667040): metaxin-1 [K17776]
ATG9B (100669187): LOW QUALITY PROTEIN: autophagy-related protein 9B [K17907]
ATG9A (104847191): autophagy-related protein 9A [K17907]
FIS1 (100655945): mitochondrial fission 1 protein [K17969]
AMBRA1 (100676710): activating molecule in BECN1-regulated autophagy protein 1 isoform X1 [K17985]
FUNDC1 (100669500): FUN14 domain-containing protein 1 [K17986]
NBR1 (100654232): next to BRCA1 gene 1 protein isoform X1 [K17987]
TBC1D17 (100670024): LOW QUALITY PROTEIN: TBC1 domain family member 17 [K19945]
OPTN (100676702): optineurin isoform X1 [K19946]
RABGEF1 (100665060): rab5 GDP/GTP exchange factor [K20131]
TBC1D15 (100672587): TBC1 domain family member 15 isoform X2 [K20168]
MON1B (100661852): vacuolar fusion protein MON1 homolog B isoform X1 [K20195]
MON1A (100671940): LOW QUALITY PROTEIN: vacuolar fusion protein MON1 homolog A [K20195]
USP15 (100659593): ubiquitin carboxyl-terminal hydrolase 15 isoform X2 [K21343; EC 3.4.19.12]
TAX1BP1 (100676308): tax1-binding protein 1 isoform X5 [K21347]
CALCOCO2 (100676240): calcium-binding and coiled-coil domain-containing protein 2 [K21348]
MFN1 (100657365): LOW QUALITY PROTEIN: mitofusin-1 [K21356; EC 3.6.5.-]
ULK1 (100677118): LOW QUALITY PROTEIN: serine/threonine-protein kinase ULK1 [K21357; EC 2.7.11.1]
CITED2 (100656162): Cbp/p300-interacting transactivator 2 [K21361]
CCZ1 (100658420): LOW QUALITY PROTEIN: vacuolar fusion protein CCZ1 homolog [K27045]

Name of this pathway: Mitophagy - animal - Loxodonta africana (African savanna elephant)
KEGG pathway lav04137
Class: Cellular Processes > Transport and catabolism
